Organism: Homo sapiens

Components:
1. MPPE1 (Metallophosphoesterase 1, UniProt Q53F39)
2. CDCP2 (CUB domain-containing protein 2, UniProt Q5VXM1)
3. EDEM1 (ER degradation-enhancing alpha-mannosidase-like protein 1, UniProt Q92611)

hu.MAP: huMAP3_13579.1
Evidence: machine learning method evidence used in automatic assertion (ECO:0008004)

Complex: Predicted complex CDCP2-EDEM1-MPPE1
Complex Portal accession: CPX-12173